Organism: Chenopodium quinoa
Source: MapMan bin assignment (MapMan store resource 546)

Genes assigned to this bin (2):
- aur62036884-ra
- aur62043351-ra

MapMan bin: Carbohydrate metabolism > starch metabolism > degradation > phosphorylation > regulatory protein (ESV1) of dikinase activities
Identifier: 3.2.3.1.3
Parent bin: Carbohydrate metabolism > starch metabolism > degradation > phosphorylation
